Coenzyme A biosynthesis in Tenacibaculum adriaticum

Class: Cofactor biosynthesis. Proteins placed by automatic annotation (unreviewed entries).

Sub-pathway: CoA from (R)-pantothenate
Step 1 of 5: pantothenate kinase (EC 2.7.1.33). Genes: coaX (C7447_10347, A0A5S5DPQ8)
  (R)-pantothenate + ATP = (R)-4'-phosphopantothenate + ADP + H(+) [RHEA:16373]
Step 3 of 5: phosphopantothenoylcysteine decarboxylase (EC 4.1.1.36); phosphopantothenate--cysteine ligase (CTP) (EC 6.3.2.5). Genes: coaBC (C7447_102699, A0A5S5DU24)
  N-[(R)-4-phosphopantothenoyl]-L-cysteine + H(+) = (R)-4'-phosphopantetheine + CO2 [RHEA:16793]
  (R)-4'-phosphopantothenate + L-cysteine + CTP = N-[(R)-4-phosphopantothenoyl]-L-cysteine + CMP + diphosphate + H(+) [RHEA:19397]
Step 4 of 5: pantetheine-phosphate adenylyltransferase (EC 2.7.7.3). Genes: coaD (C7447_10578, A0A5S5DMW8)
  (R)-4'-phosphopantetheine + ATP + H(+) = 3'-dephospho-CoA + diphosphate [RHEA:19801]
Step 5 of 5: dephospho-CoA kinase (EC 2.7.1.24). Genes: coaE (C7447_103474, A0A5S5DQY6)
  3'-dephospho-CoA + ATP = ADP + CoA + H(+) [RHEA:18245]
